Coenzyme A biosynthesis in Campylobacter aviculae

Class: Cofactor biosynthesis. Proteins placed by automatic annotation (unreviewed entries).

Sub-pathway: CoA from (R)-pantothenate
Step 1 of 5: pantothenate kinase (EC 2.7.1.33). Genes: coaX (CQA76_03185, A0A4U7BPI8)
  (R)-pantothenate + ATP = (R)-4'-phosphopantothenate + ADP + H(+) [RHEA:16373]
Step 3 of 5: phosphopantothenoylcysteine decarboxylase (EC 4.1.1.36); phosphopantothenate--cysteine ligase (CTP) (EC 6.3.2.5). Genes: coaBC (CQA76_03925, A0A4U7BP45)
  N-[(R)-4-phosphopantothenoyl]-L-cysteine + H(+) = (R)-4'-phosphopantetheine + CO2 [RHEA:16793]
  (R)-4'-phosphopantothenate + L-cysteine + CTP = N-[(R)-4-phosphopantothenoyl]-L-cysteine + CMP + diphosphate + H(+) [RHEA:19397]
Step 4 of 5: pantetheine-phosphate adenylyltransferase (EC 2.7.7.3). Genes: coaD (CQA76_00735, A0A4U7BN51)
  (R)-4'-phosphopantetheine + ATP + H(+) = 3'-dephospho-CoA + diphosphate [RHEA:19801]
Step 5 of 5: dephospho-CoA kinase (EC 2.7.1.24). Genes: coaE (CQA76_01150, A0A4U7BLJ4)
  3'-dephospho-CoA + ATP = ADP + CoA + H(+) [RHEA:18245]
